L-proline degradation

Organism: Glycine max
Source: SoyCyc table of 20230103 (computationally predicted pathway/genome database)

Identifier: PROUT-PWY
Synonyms: L-proline utilization
Pathway class: L-proline Degradation
Evidence in the reference record: experimental

Summary (from the reference record of this pathway):
Like in other organisms, proline degradation in plants is catalyzed by sequential actions of two enzymes, proline dehydrogenase 1 and 1-pyrroline-5-carboxylate dehydrogenase. The cofactor of the former is unknown, whereas 1-pyrroline-5-carboxylate dehydrogenase uses both NAD+ and NADP+ as a cofactor, with a preference for NAD+. Both enzymes are localized in the mitochondria [PMID 12223682].

Steps:
1. an electron-transfer quinone + L-proline [in] => an electron-transfer quinol + H+ [in] + (S)-1-pyrroline-5-carboxylate [in] (EC 1.5.5.2; RXN-14903; location: inner membrane (sensu Gram-negative Bacteria))
   enzyme: proline dehydrogenase, encoded by Glyma.08G255900, Glyma.13G049700, Glyma.19G043000, Glyma.19G042900, Glyma.18G278900
2. H+ + H2O + (S)-1-pyrroline-5-carboxylate <=> L-glutamate 5-semialdehyde (SPONTPRO-RXN; spontaneous)
3. L-glutamate 5-semialdehyde + H2O + NAD+ => L-glutamate + NADH + 2 H+ (EC 1.2.1.88; RXN-14116)
   enzyme: L-glutamate γ-semialdehyde dehydrogenase, encoded by Glyma.17G097651, Glyma.17G097800, Glyma.17G097700, Glyma.02G251100, Glyma.07G137300, Glyma.05G029100, Glyma.05G029200, Glyma.14G065600, Glyma.03G069400, Glyma.18G034300, Glyma.18G188000

Genes (16): Glyma.08G255900, Glyma.13G049700, Glyma.19G043000, Glyma.19G042900, Glyma.18G278900, Glyma.17G097651, Glyma.17G097800, Glyma.17G097700, Glyma.02G251100, Glyma.07G137300, Glyma.05G029100, Glyma.05G029200, Glyma.14G065600, Glyma.03G069400, Glyma.18G034300, Glyma.18G188000
